EMBL GEMs Amycolatopsis mediterranei U32: Pyrimidine metabolism
Organism: Amycolatopsis mediterranei U32
3 reactions and 2 genes.
The model file names no subsystems; reactions are grouped by the subsystem or pathway that their identifiers have in BiGG, VMH, KEGG or MetaCyc, so a group may be only a fragment of its pathway.

1. DCTP deaminase, EC 3.5.4.13
   CTP + H+ + H2O => Ammonium + UTP  (cytosol)
   Genes: YP_003771271.1

2. ITP:cytidine 5'-phosphotransferase, EC 2.7.1.48
   Cytidine + ITP => CMP + H+ + IDP  (cytosol)
   Genes: YP_003771225.1

3. Uridine kinase (ITP:Uridine), EC 2.7.1.48
   ITP + Uridine => H+ + IDP + UMP  (cytosol)
   Genes: YP_003771225.1